# Cell cycle organisation > DNA replication > initiation > auxiliary factor (CDC45)

Organism: Solanum lycopersicum
Source: MapMan bin assignment (PLAZA 5.0)

Genes assigned to this bin (1):
- LOC101249010 (uncharacterized LOC101249010)

Identifier: 13.2.2.1
Parent bin: Cell cycle organisation > DNA replication > initiation
